Malonyl-CoA biosynthesis in Ligilactobacillus saerimneri 30a

Class: Lipid metabolism. Proteins placed by automatic annotation (unreviewed entries).

Sub-pathway: malonyl-CoA from acetyl-CoA
Step 1 of 1: biotin carboxylase (EC 6.3.4.14). Genes: D271_01123 (M5J509)
  N(6)-biotinyl-L-lysyl-[protein] + hydrogencarbonate + ATP = N(6)-carboxybiotinyl-L-lysyl-[protein] + ADP + phosphate + H(+) [RHEA:13501]
Step 1 of 1: acetyl-CoA carboxytransferase (EC 2.1.3.15). Genes: accD (D271_05260, M5J507), D271_01113 (M5J5J7), D271_05255 (M5J5Z7), accD (D271_01118, M5J7I5)
  N(6)-carboxybiotinyl-L-lysyl-[protein] + acetyl-CoA = N(6)-biotinyl-L-lysyl-[protein] + malonyl-CoA [RHEA:54728]
